Triacylglycerol biosynthesis in Senna tora

Class: Glycerolipid metabolism. Proteins placed by automatic annotation (unreviewed entries).

Member: diacylglycerol O-acyltransferase (EC 2.3.1.20). Genes: G2W53_018420 (A0A834WPU3), G2W53_013040 (A0A834WQA0), G2W53_000784 (A0A834XEN0)
  an acyl-CoA + a 1,2-diacyl-sn-glycerol = a triacyl-sn-glycerol + CoA [RHEA:10868]
Member: diacylglycerol O-acyltransferase (EC 2.3.1.20); long-chain-alcohol O-fatty-acyltransferase (EC 2.3.1.75). Genes: G2W53_038107 (A0A834SMD2), G2W53_031963 (A0A834SWW8), G2W53_031965 (A0A834T6Y6), G2W53_025143 (A0A834TCI9), G2W53_025146 (A0A834TEK5), G2W53_025140 (A0A834TEU4), G2W53_025456 (A0A834TEV1), G2W53_021119 (A0A834TJK2), G2W53_021120 (A0A834TL05), G2W53_025144 (A0A834TLN4), G2W53_021118 (A0A834TSA8)
  an acyl-CoA + a 1,2-diacyl-sn-glycerol = a triacyl-sn-glycerol + CoA [RHEA:10868]
  a long chain fatty alcohol + a fatty acyl-CoA = a long-chain alcohol wax ester + CoA [RHEA:38443]
Other members. Genes: G2W53_038906 (A0A834SPU6), G2W53_006387 (A0A834X4Q1)
